Ethanolamine degradation in Clostridium frigidicarnis

Class: Amine and polyamine degradation. Proteins placed by automatic annotation (unreviewed entries).

Member: ethanolamine ammonia-lyase (EC 4.3.1.7). Genes: eutB (SAMN04488528_100847, A0A1I0XE64), eutC (SAMN04488528_100846, A0A1I0XGU9), eutC (SAMN04488528_102443, A0A1I0ZRL8), eutB (SAMN04488528_102442, A0A1I0ZS81)
  ethanolamine = acetaldehyde + NH4(+) [RHEA:15313]
